S-adenosyl-L-methionine biosynthesis in Aquirufa nivalisilvae

Class: Amino-acid biosynthesis. Proteins placed by automatic annotation (unreviewed entries).

Sub-pathway: S-adenosyl-L-methionine from L-methionine
Step 1 of 1: methionine adenosyltransferase (EC 2.5.1.6). Genes: metK (HME7025_01012, A0A2S2DU49)
  L-methionine + ATP + H2O = S-adenosyl-L-methionine + phosphate + diphosphate [RHEA:21080]
